CoA synthesis in Clostridium beijerinckii G117
Subsystem of AGORA2 Clostridium beijerinckii G117, a genome-scale metabolic model of Clostridium beijerinckii G117, version 2.01. It holds 13 reactions and 15 genes.

reaction | equation | compartment | EC | gene rule | PMID
ATP:Pantothenate 4-Phosphotransferase | ATP + pantetheine ⇌ ADP + H+ + Pantetheine 4-phosphate | cytosol | 2.7.1.33 | 1200349.3.3267_9.peg | -
Phosphopantetheine Adenylyltransferase (Ec 2.7.7.3) | ATP + H+ + Pantetheine 4-phosphate → Dephospho-CoA + Diphosphate | cytosol | - | 1200349.3.564_15.peg | -
Dephospho Coenzyme A Kinase | ATP + Dephospho-CoA → ADP + CoA + H+ | cytosol | 2.7.1.24 | 1200349.3.2311_12.peg | -
2 dehydropantoate formaldehyde lyase 3 methyl 2 oxobutanoate forming | 2-Dehydropantoate ⇌ 3-methyl-2-oxobutanoate + formaldehyde | cytosol | - | A599_RS0112960 | -
3-methyl-2-oxobutanoate hydroxymethyltransferase | 3-methyl-2-oxobutanoate + H2O + 5,10-Methylenetetrahydrofolate → 2-Dehydropantoate + 5,6,7,8-Tetrahydrofolate | cytosol | 2.1.2.11 | 1200349.3.281.peg | -
2-dehydropantoate 2-reductase | 2-Dehydropantoate + H+ + NADPH → NADP+ + (R)-Pantoate | cytosol | 1.1.1.169 | 1200349.3.4147.peg or 1200349.3.490.peg | -
pantothenate synthase | beta-alanine + ATP + (R)-Pantoate → AMP + H+ + (R)-Pantothenate + Diphosphate | cytosol | 6.3.2.1 | 1200349.3.280.peg | -
Pantothenate Kinase | ATP + (R)-Pantothenate → D-4-Phosphopantothenate + ADP + H+ | cytosol | 2.7.1.33 | 1200349.3.3267_9.peg | -
Phosphopantothenate-Cysteine Ligase | D-4-Phosphopantothenate + ATP + L-cysteine → N-((R)-4-Phosphopantothenoyl)-L-cysteine + AMP + H+ + Diphosphate | cytosol | 6.3.2.-, 6.3.2.5 | A599_RS0112370 | -
Phosphopantothenoylcysteine Decarboxylase | N-((R)-4-Phosphopantothenoyl)-L-cysteine + H+ → CO2 + Pantetheine 4-phosphate | cytosol | 4.1.1.36 | 1200349.3.581.peg | -
(R)-4-Phosphopantothenate:L-Cysteine Ligase Ec:6.3.2.5 | D-4-Phosphopantothenate + CTP + L-cysteine → N-((R)-4-Phosphopantothenoyl)-L-cysteine + CMP + H+ + Diphosphate | cytosol | 6.3.2.5 | 1200349.3.581.peg | -
acyl-carrier protein synthase | apoprotein + CoA → acyl carrier protein + H+ + adenosine 3,5-bismonophosphate(4-) | cytosol | 2.7.8.7 | A599_RS0120730 or (WP_017211785.1 or WP_017211935.1 or A599_RS0118225) | -
[acyl-carrier-protein] phosphodiesterase | acyl carrier protein + H2O → apoprotein + H+ + Pantetheine 4-phosphate | cytosol | 3.1.4.14 | A599_RS0107860 | -

Genes: A599_RS0112960, A599_RS0120730, WP_017211785.1, WP_017211935.1, A599_RS0118225, A599_RS0107860, 1200349.3.2311_12.peg, 1200349.3.4147.peg, 1200349.3.490.peg, 1200349.3.281.peg, 1200349.3.280.peg, 1200349.3.3267_9.peg, 1200349.3.581.peg, A599_RS0112370, 1200349.3.564_15.peg